# Dtymk
Organism: Mus musculus (translated from human by orthology)
Evidence: text mining, prediction, high-throughput screens or automatic expansion of pathway diagrams; not curated as such by hand
Identifier: P97930
Protein name: Thymidylate kinase

Text-mined or predicted regulation:
1. Transcription factors without a cited paper, each regulates transcription of Dtymk: Cebpa, Ctcf, Ets1, Fos, Hnf4a, Mitf, Stat1 [PAZAR, DoRothEA confidence D]; E2f4 [ARACNe-GTEx, PAZAR, DoRothEA confidence D]